1-phosphatidylinositol 4,5-bisphosphate phosphodiesterase gamma-1 without zinc (1-phosphatidylinositol 4,5-bisphosphate phosphodiesterase gamma-1, Plcg1, UniProt P10686)

Organism: Rattus norvegicus
EC: 3.1.4.11

Reactions it takes part in:
1-phosphatidylinositol 4,5-bisphosphate phosphodiesterase gamma-1 without zinc + Water => Phosphatidylinositol 4,5-bisphosphate

Regulation:
Linker for activation of T-cells family member 1 with Phosphate activates (+) 1-phosphatidylinositol 4,5-bisphosphate phosphodiesterase gamma-1 without zinc

Function:
Mediates the production of the second messenger molecules diacylglycerol (DAG) and inositol 1,4,5-trisphosphate (IP3). Plays an important role in the regulation of intracellular signaling cascades. Becomes activated in response to ligand-mediated activation of receptor-type tyrosine kinases, such as PDGFRA, PDGFRB, FGFR1, FGFR2, FGFR3 and FGFR4. Plays a role in actin reorganization and cell migration (By similarity).